A KEGG organism pathway
Organism: Thermanaerosceptrum fracticalcis (Prokaryotes > Bacteria > Clostridia > Thermanaerosceptrum)
The steps and any description are KEGG's general ones. This genome's genes are matched to them by orthology.

## Reactions
* L-Aspartate => 4-Phospho-L-aspartate. ATP + L-Aspartate <=> ADP + 4-Phospho-L-aspartate (R00480, EC 2.7.2.4). Catalysed by aspartate kinase: BR63_08915.
* Pyruvate + L-Aspartate 4-semialdehyde => (2S,4S)-4-Hydroxy-2,3,4,5-tetrahydrodipicolinate. L-Aspartate 4-semialdehyde + Pyruvate <=> (2S,4S)-4-Hydroxy-2,3,4,5-tetrahydrodipicolinate + H2O (R10147, EC 4.3.3.7). Catalysed by 4-hydroxy-tetrahydrodipicolinate synthase: dapA (BR63_11140).
* (2S,4S)-4-Hydroxy-2,3,4,5-tetrahydrodipicolinate => 2,3,4,5-Tetrahydrodipicolinate. 2,3,4,5-Tetrahydrodipicolinate + NAD+ + H2O <=> (2S,4S)-4-Hydroxy-2,3,4,5-tetrahydrodipicolinate + NADH + H+ (R04198, EC 1.17.1.8). Catalysed by 4-hydroxy-tetrahydrodipicolinate reductase: BR63_04925.
* (2S,4S)-4-Hydroxy-2,3,4,5-tetrahydrodipicolinate => 2,3,4,5-Tetrahydrodipicolinate. 2,3,4,5-Tetrahydrodipicolinate + NADP+ + H2O <=> (2S,4S)-4-Hydroxy-2,3,4,5-tetrahydrodipicolinate + NADPH + H+ (R04199, EC 1.17.1.8). Catalysed by 4-hydroxy-tetrahydrodipicolinate reductase: BR63_04925.
* (S)-4-Hydroxymandelate => 4-Hydroxyphenylglyoxylate. (S)-4-Hydroxymandelate + Oxygen <=> 4-Hydroxyphenylglyoxylate + Hydrogen peroxide (R06633, EC 1.1.3.46). Catalysed by 4-hydroxymandelate oxidase: BR63_01350.

## Other genes on the map
* BR63_04920: aspartate-semialdehyde dehydrogenase [K00133; EC 1.2.1.11]
* BR63_08920: aspartate-semialdehyde dehydrogenase [K00133; EC 1.2.1.11]

This pathway is Monobactam biosynthesis - Thermanaerosceptrum fracticalcis.
KEGG pathway tfr00261
Class: Metabolism > Biosynthesis of other secondary metabolites
